Isoquinoline alkaloid biosynthesis in Aspergillus oryzae
Subsystem of panAsp_v2 (panAsp-GEM), a genome-scale metabolic model of Aspergillus oryzae. It holds 9 reactions and 5 genes.

reaction | equation | compartment | EC | gene rule | PMID
OtherAsp_R00734: L-tyrosine:2-oxoglutarate aminotransferase | 2-oxoglutarate + L-tyrosine <-> 3-(4-hydroxyphenyl)pyruvate + L-glutamate | cytoplasm | 2.6.1.1, 2.6.1.5, 2.6.1.57, 2.6.1.9 | cluster_10848 or cluster_7441 or cluster_9403 | -
OtherAsp_R04300: 4-(2-aminoethyl)-1,2-benzenediol:oxygen oxidoreductase(deaminating)(flavin-containing) | H2O + oxygen + Dopamine -> hydrogen peroxide + NH3 + 3,4-Dihydroxyphenylacetaldehyde | cytoplasm | 1.4.3.-, 1.4.3.21, 1.4.3.4, 1.4.9.2 | cluster_2768 or cluster_3556 | -
OtherAsp_R04701 | 6-Hydroxyprotopine -> 2 H2O + Dihydrosanguinarine | cytoplasm | - | - | -
OtherAsp_R04769: salutaridinol 7-O-acetate acetate-lyase (thebaine forming) | 7-O-Acetylsalutaridinol <-> acetate + Thebaine | cytoplasm | 4.2.99.24 | - | -
OtherAsp_R05887 | Deacetylipecoside -> Demethylalangiside | cytoplasm | - | - | -
OtherAsp_R05889 | Deacetylisoipecoside -> Demethylisoalangiside | cytoplasm | - | - | -
OtherAsp_R10018 | Papaveroxine <-> Narcotine hemiacetal | cytoplasm | - | - | -
OtherAsp_R11691 | (13S,14R)-1,8-Dihydroxy-13-O-acetyl-N-methylcanadine <-> 4'-O-Desmethyl-3-O-acetylpapaveroxine | cytoplasm | - | - | -
OtherAsp_R11695 | 4'-O-Desmethylpapaveroxine <-> Narcotoline hemiacetal | cytoplasm | - | - | -

Genes: cluster_10848, cluster_7441, cluster_9403, cluster_2768, cluster_3556